# Biosynthesis of various plant secondary metabolites - Photobacterium gaetbulicola
KEGG pathway pgb00999
Organism: Photobacterium gaetbulicola (Prokaryotes > Bacteria > other Gammaproteobacteria > Photobacterium)
Derived from the reference map by orthology, which does not show that the pathway is active here.
Class: Metabolism > Biosynthesis of other secondary metabolites

[Reactions]
L-Methionine => S-Adenosyl-L-methionine. Orthophosphate + Diphosphate + S-Adenosyl-L-methionine <=> ATP + L-Methionine + H2O (R00177, EC 2.5.1.6). Catalysed by S-adenosylmethionine synthetase: H744_2c0782.
cis-beta-D-Glucosyl-2-hydroxycinnamate => cis-2-Hydroxycinnamate. cis-beta-D-Glucosyl-2-hydroxycinnamate + H2O <=> cis-2-Hydroxycinnamate + D-Glucose (R04998, EC 3.2.1.21). Catalysed by beta-glucosidase: H744_1c0192, H744_1c0202, H744_1c0205, H744_1c1138, H744_1c1180, H744_1c1204.
3-Dehydroshikimate => 3,5-Dehydroshikimate. 3-Dehydroshikimate + NADP+ <=> 3,5-Dehydroshikimate + NADPH + H+ (R12885, EC 1.1.1.25). Catalysed by shikimate dehydrogenase: H744_2c0266.
